A KEGG organism pathway
Organism: Agrilutibacter solisilvae (Prokaryotes > Bacteria > other Gammaproteobacteria > Agrilutibacter)
Projected from a reference pathway through KEGG orthologs, so not all of it need apply to this organism.
Only part of this genome's gene assignments is listed here.

Reaction sequence 1 (genes listed for only part of it):
(1) D-Fructose 6-phosphate + D-Glyceraldehyde 3-phosphate <=> D-Erythrose 4-phosphate + D-Xylulose 5-phosphate (R01067, EC 2.2.1.1). Catalysed by transketolase: tkt (I8J32_001430).
(2) D-Erythrose 4-phosphate + D-Fructose 6-phosphate <=> Sedoheptulose 7-phosphate + D-Glyceraldehyde 3-phosphate. Sedoheptulose 7-phosphate + D-Glyceraldehyde 3-phosphate <=> D-Erythrose 4-phosphate + D-Fructose 6-phosphate (R08575, EC 2.2.1.2). Catalysed by transaldolase: tal (I8J32_005690).
(3) Sedoheptulose 7-phosphate + D-Glyceraldehyde 3-phosphate <=> D-Ribose 5-phosphate + D-Xylulose 5-phosphate (R01641, EC 2.2.1.1). Catalysed by transketolase: tkt.
(4) D-Xylulose 5-phosphate <=> D-Ribulose 5-phosphate. Reaction R01529.
(5) D-Ribulose 5-phosphate <=> D-Ribose 5-phosphate. D-Ribose 5-phosphate <=> D-Ribulose 5-phosphate (R01056, EC 5.3.1.6). Catalysed by ribose 5-phosphate isomerase A: rpiA (I8J32_006655).

Reaction sequence 2 (genes listed for only part of it):
(1) beta-D-Glucose 6-phosphate => D-Glucono-1,5-lactone 6-phosphate. beta-D-Glucose 6-phosphate + NADP+ <=> D-Glucono-1,5-lactone 6-phosphate + NADPH + H+ (R02736, EC 1.1.1.363, 1.1.1.49). Catalysed by glucose-6-phosphate 1-dehydrogenase: zwf (I8J32_005525). Alternatively: beta-D-Glucose 6-phosphate + NAD+ <=> D-Glucono-1,5-lactone 6-phosphate + NADH + H+ (R10907, EC 1.1.1.363). Catalysed by glucose-6-phosphate 1-dehydrogenase: zwf.
(2) D-Glucono-1,5-lactone 6-phosphate => 6-Phospho-D-gluconate. Reaction R02035.
(3) 6-Phospho-D-gluconate => D-Ribulose 5-phosphate. Reaction R01528 or R10221.
(4) D-Ribulose 5-phosphate <=> D-Xylulose 5-phosphate. Reaction R01529.
(5) From the product of step 3: D-Ribulose 5-phosphate <=> D-Ribose 5-phosphate. Reaction R01056 (rpiA), as in step 5 of reaction sequence 1.
(6) D-Ribose 5-phosphate + D-Xylulose 5-phosphate <=> Sedoheptulose 7-phosphate + D-Glyceraldehyde 3-phosphate. Reaction R01641 (tkt), as in step 3 of reaction sequence 1.
(7) Sedoheptulose 7-phosphate + D-Glyceraldehyde 3-phosphate <=> D-Erythrose 4-phosphate + D-Fructose 6-phosphate. Reaction R08575 (tal), as in step 2 of reaction sequence 1.
(8) D-Erythrose 4-phosphate + D-Xylulose 5-phosphate <=> D-Fructose 6-phosphate + D-Glyceraldehyde 3-phosphate. Reaction R01067 (tkt), as in step 1 of reaction sequence 1.
(9) D-Fructose 6-phosphate <=> alpha-D-Glucose 6-phosphate. alpha-D-Glucose 6-phosphate <=> D-Fructose 6-phosphate (R13199, EC 5.3.1.9). Catalysed by glucose-6-phosphate isomerase: pgi (I8J32_011170).
(10) alpha-D-Glucose 6-phosphate <=> beta-D-Glucose 6-phosphate (R02739, EC 5.3.1.9). Catalysed by glucose-6-phosphate isomerase: pgi.

Further reactions:
D-Fructose 1,6-bisphosphate <=> D-Glyceraldehyde 3-phosphate. D-Fructose 1,6-bisphosphate <=> Glycerone phosphate + D-Glyceraldehyde 3-phosphate (R01068, EC 4.1.2.13). Catalysed by fructose-bisphosphate aldolase, class I: I8J32_001350.
2-Dehydro-3-deoxy-6-phospho-D-gluconate <=> D-Glyceraldehyde 3-phosphate + Pyruvate (R05605, EC 4.1.2.14). Catalysed by 2-dehydro-3-deoxyphosphogluconate aldolase / (4S)-4-hydroxy-2-oxoglutarate aldolase: eda (I8J32_005550).
alpha-D-Glucose 6-phosphate <=> beta-D-Fructose 6-phosphate (R02740, EC 5.3.1.9). Catalysed by glucose-6-phosphate isomerase: pgi.
alpha-D-Ribose 1-phosphate <=> D-Ribose 5-phosphate (R01057, EC 5.4.2.2). Catalysed by phosphomannomutase / phosphoglucomutase: I8J32_003690.

The pathway described above: Pentose phosphate pathway - Agrilutibacter solisilvae
KEGG pathway lsf00030
Class: Metabolism > Carbohydrate metabolism

The pentose phosphate pathway is a process of glucose turnover that produces NADPH as reducing equivalents and pentoses as essential parts of nucleotides. There are two different phases in the pathway. One is irreversible oxidative phase in which glucose-6P is converted to ribulose-5P by oxidative decarboxylation, and NADPH is generated. The other is reversible non-oxidative phase in which phosphorylated sugars are interconverted to generate xylulose-5P, ribulose-5P, and ribose-5P. Phosphoribosyl pyrophosphate (PRPP) formed from ribose-5P is an activated compound used in the biosynthesis of histidine and purine/pyrimidine nucleotides. This pathway map also shows the Entner-Doudoroff pathway where 6-P-gluconate is dehydrated and then cleaved into pyruvate and glyceraldehyde-3P.

Modules complete in this genome:
Pentose phosphate pathway, non-oxidative phase, fructose-6P => ribose-5P (M00007)
